Organism: Allium sativum
Source: MapMan bin assignment (PLAZA 5.0)

Genes assigned to this bin (1):
- Asa6G02937

MapMan bin: Photosynthesis > photophosphorylation > photosystem II > assembly > regulatory protein (Psb27)
Identifier: 1.1.1.3.8
Parent bin: Photosynthesis > photophosphorylation > photosystem II > assembly
